KDO(2)-lipid A biosynthesis in Caballeronia ptereochthonis

Class: Glycolipid biosynthesis. Proteins placed by automatic annotation (unreviewed entries).

Other members. Genes: acpP (AWB83_00341, A0A157Z9B3)
